Polypeptide chain elongation in Bradyrhizobium cytisi

Class: Protein biosynthesis. Proteins placed by automatic annotation (unreviewed entries).

Other members. Genes: efp (FXB38_26470, A0A5S4WC02)
